(R)-pantothenate biosynthesis in Thermogemmata fonticola

Class: Cofactor biosynthesis. Proteins placed by automatic annotation (unreviewed entries).

Sub-pathway: (R)-pantoate from 3-methyl-2-oxobutanoate
Step 1 of 2: 3-methyl-2-oxobutanoate hydroxymethyltransferase (EC 2.1.2.11). Genes: panB (H0921_10030, A0A7V8VEV1)
  (6R)-5,10-methylene-5,6,7,8-tetrahydrofolate + 3-methyl-2-oxobutanoate + H2O = 2-dehydropantoate + (6S)-5,6,7,8-tetrahydrofolate [RHEA:11824]

Sub-pathway: beta-alanine from L-aspartate
Step 1 of 1: aspartate 1-decarboxylase (EC 4.1.1.11). Genes: panD (H0921_13695, A0A7V9ACF0)
  L-aspartate + H(+) = beta-alanine + CO2 [RHEA:19497]

Sub-pathway: (R)-pantothenate from (R)-pantoate and beta-alanine
Step 1 of 1: pantoate--beta-alanine ligase (AMP-forming) (EC 6.3.2.1). Genes: panC (H0921_00915, A0A7V9AA63)
  (R)-pantoate + beta-alanine + ATP = (R)-pantothenate + AMP + diphosphate + H(+) [RHEA:10912]
